Pathway: Chemical carcinogenesis - DNA adducts - Theropithecus gelada (gelada)
KEGG pathway tge05204
Organism: Theropithecus gelada (gelada) (Eukaryotes > Animals > Mammals > Primates)
The steps and any description are KEGG's general ones. This genome's genes are matched to them by orthology.
Class: Human Diseases > Cancer: overview

Genes
112620389: carbonyl reductase [NADPH] 1 isoform X1 [K00079; EC 1.1.1.184, 1.1.1.189, 1.1.1.197]
NAT2 (112630309): arylamine N-acetyltransferase 2 [K00622; EC 2.3.1.5]
NAT1 (112630315): arylamine N-acetyltransferase 1 [K00622; EC 2.3.1.5]
112614480: UDP-glucuronosyltransferase 1-3-like [K00699; EC 2.4.1.17]
112614481: UDP-glucuronosyltransferase 1-3-like [K00699; EC 2.4.1.17]
112615319: LOW QUALITY PROTEIN: UDP-glucuronosyltransferase 1-8-like [K00699; EC 2.4.1.17]
112624278: UDP-glucuronosyltransferase 2B9 isoform X1 [K00699; EC 2.4.1.17]
112624279: UDP-glucuronosyltransferase 2B9-like isoform X1 [K00699; EC 2.4.1.17]
112624280: UDP-glucuronosyltransferase 2B33 isoform X1 [K00699; EC 2.4.1.17]
112624281: UDP-glucuronosyltransferase 2B23 isoform X1 [K00699; EC 2.4.1.17]
112624282: UDP-glucuronosyltransferase 2B19 isoform X1 [K00699; EC 2.4.1.17]
UGT2B4 (112624284): UDP-glucuronosyltransferase 2B30 isoform X1 [K00699; EC 2.4.1.17]
UGT2A3 (112624285): UDP-glucuronosyltransferase 2A3 [K00699; EC 2.4.1.17]
112624646: UDP-glucuronosyltransferase 2A1 isoform X1 [K00699; EC 2.4.1.17]
112624786: UDP-glucuronosyltransferase 2B20 isoform X1 [K00699; EC 2.4.1.17]
112624823: UDP-glucuronosyltransferase 2B18 isoform X1 [K00699; EC 2.4.1.17]
UGT1A6 (112636116): UDP-glucuronosyltransferase 1-5 isoform X1 [K00699; EC 2.4.1.17]
MGST3 (112608193): microsomal glutathione S-transferase 3 isoform X1 [K00799; EC 2.5.1.18]
112608562: LOW QUALITY PROTEIN: glutathione S-transferase A1-like [K00799; EC 2.5.1.18]
112615486: glutathione S-transferase omega-1-like isoform X1 [K00799; EC 2.5.1.18]
GSTM1 (112617555): glutathione S-transferase Mu 1 isoform X1 [K00799; EC 2.5.1.18]
112620616: glutathione S-transferase Mu 5-like [K00799; EC 2.5.1.18]
GSTM3 (112621167): glutathione S-transferase Mu 3 isoform X1 [K00799; EC 2.5.1.18]
GSTM2 (112621171): glutathione S-transferase Mu 2 isoform X1 [K00799; EC 2.5.1.18]
GSTM4 (112621181): LOW QUALITY PROTEIN: glutathione S-transferase Mu 1-like [K00799; EC 2.5.1.18]
112622506: glutathione S-transferase A5 [K00799; EC 2.5.1.18]
112622507: glutathione S-transferase A3 isoform X1 [K00799; EC 2.5.1.18]
112622508: glutathione S-transferase A1 [K00799; EC 2.5.1.18]
112622509: glutathione S-transferase A2-like [K00799; EC 2.5.1.18]
GSTA4 (112623241): glutathione S-transferase A4 isoform X1 [K00799; EC 2.5.1.18]
MGST2 (112624568): microsomal glutathione S-transferase 2 isoform X1 [K00799; EC 2.5.1.18]
GSTO2 (112631543): glutathione S-transferase omega-2 isoform X1 [K00799; EC 2.5.1.18]
GSTO1 (112631835): glutathione S-transferase omega-1 isoform X1 [K00799; EC 2.5.1.18]
112632541: glutathione S-transferase theta-4-like [K00799; EC 2.5.1.18]
GSTT2B (112633149): glutathione S-transferase theta-2B isoform X1 [K00799; EC 2.5.1.18]
112633418: glutathione S-transferase theta-4-like [K00799; EC 2.5.1.18]
112633539: glutathione S-transferase theta-1 isoform X1 [K00799; EC 2.5.1.18]
MGST1 (112633995): microsomal glutathione S-transferase 1 [K00799; EC 2.5.1.18]
112614747: sulfotransferase 1A3 [K01014; EC 2.8.2.1]
112618050: sulfotransferase 1A1-like [K01014; EC 2.8.2.1]
EPHX1 (112623225): epoxide hydrolase 1 [K01253; EC 3.3.2.9]
HPGDS (112624964): hematopoietic prostaglandin D synthase [K04097; EC 5.3.99.2, 2.5.1.18]
CYP1A1 (112627760): cytochrome P450 1A1 [K07408; EC 1.14.14.1]
CYP1A2 (112627775): cytochrome P450 1A2 [K07409; EC 1.14.14.1]
CYP1B1 (112637014): cytochrome P450 1B1 isoform X1 [K07410; EC 1.14.14.1]
112631566: cytochrome P450 2C3-like isoform X1 [K07413; EC 1.14.14.1]
CYP2E1 (112631352): cytochrome P450 family 2 subfamily E1 [K07415; EC 1.14.14.-]
112631637: cytochrome P450 family 2 subfamily E1 [K07415; EC 1.14.14.-]
SULT2A1 (112611897): bile salt sulfotransferase [K11822; EC 2.8.2.14]
PTGS2 (112611851): prostaglandin G/H synthase 2 [K11987; EC 1.14.99.1]
GSTK1 (112620448): glutathione S-transferase kappa 1 isoform X1 [K13299; EC 2.5.1.18]
HSD11B1 (112607892): corticosteroid 11-beta-dehydrogenase isozyme 1 [K15680; EC 1.1.1.146]
HSD11B1L (112611828): hydroxysteroid 11-beta-dehydrogenase 1-like protein isoform X1 [K15680; EC 1.1.1.146]
112611969: LOW QUALITY PROTEIN: cytochrome P450 2A13-like [K17683; EC 1.14.14.-]
112612112: cytochrome P450 2A13-like isoform X1 [K17685; EC 1.14.14.1]
112617720: cytochrome P450 2A13-like [K17685; EC 1.14.14.1]
CYP3A4 (112621193): cytochrome P450 3A8 isoform X1 [K17689; EC 1.14.13.32, 1.14.14.55, 1.14.14.56, 1.14.14.57, 1.14.14.73, 1.14.14.-]
112621194: cytochrome P450 3A5 isoform X1 [K17690; EC 1.14.14.1]
112621196: cytochrome P450 3A7 isoform X1 [K17691; EC 1.14.14.1]
112631270: cytochrome P450 2C20 isoform X1 [K17718; EC 1.14.14.1]
112631271: cytochrome P450 2C20-like isoform X1 [K17718; EC 1.14.14.1]
112631549: cytochrome P450 2C9-like isoform X1 [K17719; EC 1.14.14.51, 1.14.14.52, 1.14.14.53, 1.14.14.-]
112631550: cytochrome P450 2C9 isoform X1 [K17719; EC 1.14.14.51, 1.14.14.52, 1.14.14.53, 1.14.14.-]
112631551: cytochrome P450 2C18 isoform X1 [K17720; EC 1.14.14.1]
GSTP1 (112606114): glutathione S-transferase P isoform X1 [K23790; EC 2.5.1.18]
